Pathway: Glycine, serine and threonine metabolism - Paenarthrobacter ilicis
KEGG pathway pil00260
Organism: Paenarthrobacter ilicis (Prokaryotes > Bacteria > Actinomycetota > Paenarthrobacter)
Genes are placed on KEGG's reference pathway by orthology. The organism may not use every step.
Only part of this genome's gene assignments is listed here.
Class: Metabolism > Amino acid metabolism

[Reactions]
- 4-Phospho-L-aspartate => L-Aspartate 4-semialdehyde. L-Aspartate 4-semialdehyde + Orthophosphate + NADP+ <=> 4-Phospho-L-aspartate + NADPH + H+ (R02291, EC 1.2.1.11). Catalysed by aspartate-semialdehyde dehydrogenase: asd (GMCHHGAN_002727).
- 3-Phosphonooxypyruvate <=> O-Phospho-L-serine. O-Phospho-L-serine + 2-Oxoglutarate <=> 3-Phosphonooxypyruvate + L-Glutamate (R04173, EC 2.6.1.52). Catalysed by phosphoserine aminotransferase: serC (GMCHHGAN_000879).
- L-Serine + L-Homocysteine => L-Cystathionine. L-Serine + L-Homocysteine <=> L-Cystathionine + H2O (R01290, EC 4.2.1.22). Catalysed by cystathionine beta-synthase: GMCHHGAN_002783.
- Dihydrolipoylprotein => Lipoylprotein. Dihydrolipoylprotein + NAD+ <=> Lipoylprotein + NADH + H+ (R03815, EC 1.8.1.4). Catalysed by dihydrolipoyl dehydrogenase: lpdA (GMCHHGAN_001576).
- Aminoacetone => Methylglyoxal. Aminoacetone + H2O + Oxygen <=> Methylglyoxal + Ammonia + Hydrogen peroxide (R02529, EC 1.4.3.21). Catalysed by primary-amine oxidase: GMCHHGAN_003241.
- L-Serine => L-Cysteine. L-Serine + Hydrogen sulfide <=> L-Cysteine + H2O (R00891, EC 4.2.1.22). Catalysed by cystathionine beta-synthase: GMCHHGAN_002783.
